Organism: Lolium perenne
Source: MapMan bin assignment (PLAZA 5.0)

Genes assigned to this bin (1):
- V3.Lp_chr3_0G2220

MapMan bin: Cell cycle organisation > DNA replication > preinitiation > MCM replicative DNA helicase complex > associated component ETG1
Identifier: 13.2.1.2.7
Parent bin: Cell cycle organisation > DNA replication > preinitiation > MCM replicative DNA helicase complex
